Tetrahydrofolate biosynthesis in Cellulomonas aerilata

Class: Cofactor biosynthesis. Proteins placed by automatic annotation (unreviewed entries).

Sub-pathway: 2-amino-4-hydroxy-6-hydroxymethyl-7,8-dihydropteridine diphosphate from 7,8-dihydroneopterin triphosphate
Step 4 of 4: 2-amino-4-hydroxy-6-hydroxymethyldihydropteridine diphosphokinase (EC 2.7.6.3); dihydroneopterin aldolase (EC 4.1.2.25). Genes: CAE01nite_26140 (A0A512DEJ7)
  6-hydroxymethyl-7,8-dihydropterin + ATP = (7,8-dihydropterin-6-yl)methyl diphosphate + AMP + H(+) [RHEA:11412]
  7,8-dihydroneopterin = 6-hydroxymethyl-7,8-dihydropterin + glycolaldehyde [RHEA:10540]

Sub-pathway: 7,8-dihydrofolate from 2-amino-4-hydroxy-6-hydroxymethyl-7,8-dihydropteridine diphosphate and 4-aminobenzoate
Step 1 of 2: dihydropteroate synthase (EC 2.5.1.15). Genes: CAE01nite_26150 (A0A512DF88)
  (7,8-dihydropterin-6-yl)methyl diphosphate + 4-aminobenzoate = 7,8-dihydropteroate + diphosphate [RHEA:19949]

Sub-pathway: 5,6,7,8-tetrahydrofolate from 7,8-dihydrofolate
Step 1 of 1: dihydrofolate reductase (EC 1.5.1.3). Genes: folA (CAE01nite_33360, A0A512DGK6)
  (6S)-5,6,7,8-tetrahydrofolate + NADP(+) = 7,8-dihydrofolate + NADPH + H(+) [RHEA:15009]
